Organism: Marisediminicola antarctica. Proteins placed by automatic annotation (unreviewed entries).

Sub-pathway: (S)-allantoin from urate
Step 1 of 3: factor independent urate hydroxylase (EC 1.7.3.3). Genes: BHD05_06545 (A0A7L5AFU0)
  urate + O2 + H2O = 5-hydroxyisourate + H2O2 [RHEA:21368]

Pathway: urate degradation (purine metabolism) in Marisediminicola antarctica.
